UDP-alpha-D-glucuronate biosynthesis in Promicromonospora citrea

Class: Nucleotide-sugar biosynthesis. Proteins placed by automatic annotation (unreviewed entries).

Sub-pathway: UDP-alpha-D-glucuronate from UDP-alpha-D-glucose
Step 1 of 1: UDP-glucose 6-dehydrogenase (EC 1.1.1.22). Genes: GCM10010102_21150 (A0A8H9L391)
  UDP-alpha-D-glucose + 2 NAD(+) + H2O = UDP-alpha-D-glucuronate + 2 NADH + 3 H(+) [RHEA:23596]
